Galactose metabolism in Sporolactobacillus vineae DSM 21990 SL153
Subsystem of EMBL GEMs Sporolactobacillus vineae DSM 21990 SL153, a genome-scale metabolic model of Sporolactobacillus vineae DSM 21990 SL153. It holds 4 reactions and 1 gene.
The model file names no subsystems; reactions are grouped by the subsystem or pathway that their identifiers have in BiGG, VMH, KEGG or MetaCyc, so a group may be only a fragment of its pathway.

1. Galactose 1 phosphate uridylyltransferase, EC 2.7.7.64
   Alpha-D-Galactose 1-phosphate + H+ + UTP <-> Diphosphate + UDPgalactose  (cytosol)

2. Raffinose galactohydrolase, EC 3.2.1.22
   H2O + Raffinose -> D-Galactose + Sucrose  (cytosol)
   Genes: WP_010630715.1

3. Beta-glucuronidase (tryptophanyl)
   H2O + Tryptophanyl-beta-D-glucuronide -> D-Glucuronate + H+ + L-Tryptophan  (cytosol)

4. Glucuronosyltransferase (tryptophanyl)
   L-Tryptophan + UDP-D-glucuronate <-> UDP + Tryptophanyl-beta-D-glucuronide  (cytosol)